One subsystem of EMBL GEMs Erythrobacter litoralis HTCC2594, a genome-scale metabolic model of Erythrobacter litoralis HTCC2594: 5 reactions and 3 genes.
The model file names no subsystems; reactions are grouped by the subsystem or pathway that their identifiers have in BiGG, VMH, KEGG or MetaCyc, so a group may be only a fragment of its pathway.

1. CYTBD2
   2 H+ [cytosol] + Menaquinol 8 [cytosol] + 0.5 O2 [cytosol] => H2O [cytosol] + Menaquinone 8 [cytosol] + 2 H+ [extracellular space]

2. MYCTR
   Nicotinamide adenine dinucleotide phosphate + 2 Mycothiol (reduced) <=> H+ + Nicotinamide adenine dinucleotide phosphate - reduced + Mycothiol (oxidized - dimer)  (cytosol)

3. MYCTR2
   Oxidized glutathione + 2 Mycothiol (reduced) <=> 2 Reduced glutathione + Mycothiol (oxidized - dimer)  (cytosol)

4. Peroxidase (multiple substrates), EC 1.11.1.7
   Hydrogen peroxide + Methanol => Formaldehyde + 2 H2O  (cytosol)
   Genes: WP_041686001.1

5. Aldehyde dehydrogenase  formaldehyde  NAD, EC 1.2.1.46
   Formaldehyde + H2O + Nicotinamide adenine dinucleotide => Formate + 2 H+ + Nicotinamide adenine dinucleotide - reduced  (cytosol)
   Genes: WP_011414765.1 or WP_011414845.1

Subsystem: Redox Metabolism